L-phenylalanine biosynthesis in Mangrovibacter phragmitis

Class: Amino-acid biosynthesis. Proteins placed by automatic annotation (unreviewed entries).

Sub-pathway: phenylpyruvate from prephenate
Step 1 of 1: prephenate dehydratase (EC 4.2.1.51); chorismate mutase (EC 5.4.99.5). Genes: A9B99_15195 (A0A1B7KYV1)
  prephenate + H(+) = 3-phenylpyruvate + CO2 + H2O [RHEA:21648]
  chorismate = prephenate [RHEA:13897]
